One subsystem of Gut microbiome atlas model msp_0867, a genome-scale metabolic model of unclassified Clostridiales 5 (metagenomic species pangenome msp_0867): 13 reactions.
The model file names no subsystems; reactions are grouped by the subsystem or pathway that their identifiers have in BiGG, VMH, KEGG or MetaCyc, so a group may be only a fragment of its pathway.

1. rxn00735, EC 1.1.1.85
   NADH + CO2 + 2-Oxobutyrate <-> NAD + D-erythro-3-Methylmalate  (cytosol)

2. rxn02751
   H2O + Citraconate <-> D-erythro-3-Methylmalate  (cytosol)

3. L-Valine:pyruvate aminotransferase, EC 2.6.1.66
   Pyruvate + L-Valine <-> L-Alanine + 3-Methyl-2-oxobutanoate  (cytosol)

4. 3-Carboxy-3-hydroxy-4-methylpentanoate 3-methyl-2-oxobutanoate-lyase, EC 2.3.3.13, 4.1.3.12
   H2O + Acetyl-CoA + 3-Methyl-2-oxobutanoate -> CoA + H+ + 2-Isopropylmalate  (cytosol)

5. 2-Isopropylmalate hydro-lyase, EC 4.2.1.33
   2-Isopropylmalate <-> H2O + 2-Isopropylmaleate  (cytosol)

6. 3-Isopropylmalate hydro-lyase, EC 4.2.1.33
   3-Isopropylmalate <-> H2O + 2-Isopropylmaleate  (cytosol)

7. (R)-2-Methylmalate hydro-lyase, EC 4.2.1.35
   D-Citramalate <-> H2O + Citraconate  (cytosol)

8. 3-Isopropylmalate:NAD+ oxidoreductase, EC 1.1.1.85
   NAD + 3-Isopropylmalate <-> NADH + H+ + 2-isopropyl-3-oxosuccinate  (cytosol)

9. (R)-2,3-Dihydroxy-3-methylbutanoate:NADP+ oxidoreductase, EC 1.1.1.86
   NADPH + H+ + 2-Oxo-3-hydroxyisovalerate -> NADP + 2,3-Dihydroxy-isovalerate  (cytosol)

10. 2-aceto-2-hydroxybutanoate synthase, EC 4.1.3.18
   Pyruvate + H+ + 2-Oxobutyrate -> CO2 + 2-Aceto-2-hydroxybutanoate  (cytosol)

11. (S)-2-Aceto-2-hydroxybutanoate:NADP+ oxidoreductase (isomerizing), EC 1.1.1.86, 5.4.99.3
   2-Aceto-2-hydroxybutanoate <-> (R)-3-Hydroxy-3-methyl-2-oxopentanoate  (cytosol)

12. (R)-2,3-Dihydroxy-3-methylpentanoate:NADP+ oxidoreductase, EC 1.1.1.86
   NADPH + H+ + (R)-3-Hydroxy-3-methyl-2-oxopentanoate -> NADP + 2,3-Dihydroxy-3-methylvalerate  (cytosol)

13. (R)-2,3-Dihydroxy-3-methylpentanoate hydro-lyase, EC 4.2.1.9
   2,3-Dihydroxy-3-methylvalerate -> H2O + 3MOP  (cytosol)

Subsystem: Valine, leucine and isoleucine biosynthesis